One subsystem of EMBL GEMs Flavobacterium noncentrifugens CGMCC 1 10076, a genome-scale metabolic model of Flavobacterium noncentrifugens CGMCC 1 10076: 101 reactions and 35 genes.
The model file names no subsystems; reactions are grouped by the subsystem or pathway that their identifiers have in BiGG, VMH, KEGG or MetaCyc, so a group may be only a fragment of its pathway.

1. 3-oxoacyl-[acyl-carrier-protein] reductase (n-C4:0), EC 1.1.1.100
   Acetoacetyl-ACP + H+ + NADPH ⇌ (3R)-3-Hydroxyacyl-[acyl-carrier protein] + NADP+  (cytosol)
   Genes: WP_091392604.1 or WP_091396876.1

2. 3-hydroxyacyl-[acyl-carrier-protein] dehydratase (n-C4:0), EC 4.2.1.58
   (3R)-3-Hydroxyacyl-[acyl-carrier protein] → But-2-enoyl-[acyl-carrier protein] + H2O  (cytosol)
   Genes: WP_091391695.1 or WP_091396943.1

3. Enoyl-[acyl-carrier-protein] reductase (NADH) (n-C4:0), EC 2.3.1.-
   But-2-enoyl-[acyl-carrier protein] + H+ + NADH → Butyryl-ACP (n-C4:0ACP) + NAD+  (cytosol)
   Genes: WP_091395823.1

4. 3-oxoacyl-[acyl-carrier-protein] synthase (n-C6:0), EC 2.3.1.86
   Butyryl-ACP (n-C4:0ACP) + H+ + Malonyl-[acyl-carrier protein] → 3-Oxohexanoyl-[acyl-carrier protein] + Acyl carrier protein + CO2  (cytosol)
   Genes: WP_091391665.1 or WP_091391685.1 or WP_091391701.1 or WP_091391778.1

5. 3-oxoacyl-[acyl-carrier-protein] reductase (n-C6:0), EC 2.3.1.86
   3-Oxohexanoyl-[acyl-carrier protein] + H+ + NADPH ⇌ (R)-3-Hydroxyhexanoyl-[acyl-carrier protein] + NADP+  (cytosol)
   Genes: WP_091392604.1 or WP_091396876.1

6. 3-hydroxyacyl-[acyl-carrier-protein] dehydratase (n-C6:0), EC 4.2.1.59
   (R)-3-Hydroxyhexanoyl-[acyl-carrier protein] → H2O + Trans-Hex-2-enoyl-[acyl-carrier protein]  (cytosol)
   Genes: WP_091391695.1 or WP_091396943.1

7. Enoyl-[acyl-carrier-protein] reductase (NADH) (n-C6:0), EC 2.3.1.-
   H+ + NADH + Trans-Hex-2-enoyl-[acyl-carrier protein] → Hexanoyl-ACP (n-C6:0ACP) + NAD+  (cytosol)
   Genes: WP_091395823.1

8. 3-oxoacyl-[acyl-carrier-protein] synthase (n-C8:0), EC 2.3.1.86
   H+ + Hexanoyl-ACP (n-C6:0ACP) + Malonyl-[acyl-carrier protein] → 3-Oxooctanoyl-[acyl-carrier protein] + Acyl carrier protein + CO2  (cytosol)
   Genes: WP_091391665.1 or WP_091391685.1 or WP_091391701.1 or WP_091391778.1

9. 3-oxoacyl-[acyl-carrier-protein] reductase (n-C8:0), EC 2.3.1.86
   3-Oxooctanoyl-[acyl-carrier protein] + H+ + NADPH ⇌ (R)-3-Hydroxyoctanoyl-[acyl-carrier protein] + NADP+  (cytosol)
   Genes: WP_091392604.1 or WP_091396876.1

10. 3-hydroxyacyl-[acyl-carrier-protein] dehydratase (n-C8:0), EC 4.2.1.59
   (R)-3-Hydroxyoctanoyl-[acyl-carrier protein] → H2O + Trans-Oct-2-enoyl-[acyl-carrier protein]  (cytosol)
   Genes: WP_091391695.1 or WP_091396943.1

11. Enoyl-[acyl-carrier-protein] reductase (NADH) (n-C8:0), EC 2.3.1.-
   H+ + NADH + Trans-Oct-2-enoyl-[acyl-carrier protein] → NAD+ + Octanoyl-ACP (n-C8:0ACP)  (cytosol)
   Genes: WP_091395823.1

12. 3-oxoacyl-[acyl-carrier-protein] synthase (n-C10:0), EC 2.3.1.86
   H+ + Malonyl-[acyl-carrier protein] + Octanoyl-ACP (n-C8:0ACP) → 3-Oxodecanoyl-[acyl-carrier protein] + Acyl carrier protein + CO2  (cytosol)
   Genes: WP_091391665.1 or WP_091391685.1 or WP_091391701.1 or WP_091391778.1

13. 3-oxoacyl-[acyl-carrier-protein] reductase (n-C10:0), EC 2.3.1.86
   3-Oxodecanoyl-[acyl-carrier protein] + H+ + NADPH ⇌ (R)-3-Hydroxydecanoyl-[acyl-carrier protein] + NADP+  (cytosol)
   Genes: WP_091392604.1 or WP_091396876.1

14. 3-hydroxyacyl-[acyl-carrier-protein] dehydratase (n-C10:0), EC 4.2.1.59
   (R)-3-Hydroxydecanoyl-[acyl-carrier protein] → H2O + Trans-Dec-2-enoyl-[acyl-carrier protein]  (cytosol)
   Genes: WP_091391695.1 or WP_091396943.1

15. Enoyl-[acyl-carrier-protein] reductase (NADH) (n-C10:0), EC 2.3.1.-
   H+ + NADH + Trans-Dec-2-enoyl-[acyl-carrier protein] → Decanoyl-ACP (n-C10:0ACP) + NAD+  (cytosol)
   Genes: WP_091395823.1

16. 3-oxoacyl-[acyl-carrier-protein] synthase (n-C12:0), EC 2.3.1.86
   Decanoyl-ACP (n-C10:0ACP) + H+ + Malonyl-[acyl-carrier protein] → 3-Oxododecanoyl-[acyl-carrier protein] + Acyl carrier protein + CO2  (cytosol)
   Genes: WP_091391665.1 or WP_091391685.1 or WP_091391701.1 or WP_091391778.1

17. 3-oxoacyl-[acyl-carrier-protein] reductase (n-C12:0), EC 2.3.1.86
   3-Oxododecanoyl-[acyl-carrier protein] + H+ + NADPH ⇌ (R)-3-Hydroxydodecanoyl-[acyl-carrier protein] + NADP+  (cytosol)
   Genes: WP_091392604.1 or WP_091396876.1

18. 3-hydroxyacyl-[acyl-carrier-protein] dehydratase (n-C12:0), EC 4.2.1.59
   (R)-3-Hydroxydodecanoyl-[acyl-carrier protein] → H2O + Trans-Dodec-2-enoyl-[acyl-carrier protein]  (cytosol)
   Genes: WP_091391695.1 or WP_091396943.1

19. Enoyl-[acyl-carrier-protein] reductase (NADH) (n-C12:0), EC 2.3.1.-
   H+ + NADH + Trans-Dodec-2-enoyl-[acyl-carrier protein] → Dodecanoyl-ACP (n-C12:0ACP) + NAD+  (cytosol)
   Genes: WP_091395823.1

20. 3-oxoacyl-[acyl-carrier-protein] synthase (n-C14:0), EC 2.3.1.86
   Dodecanoyl-ACP (n-C12:0ACP) + H+ + Malonyl-[acyl-carrier protein] → 3-Oxotetradecanoyl-[acyl-carrier protein] + Acyl carrier protein + CO2  (cytosol)
   Genes: WP_091391665.1 or WP_091391685.1 or WP_091391701.1 or WP_091391778.1

21. 3-oxoacyl-[acyl-carrier-protein] reductase (n-C14:0), EC 2.3.1.86
   3-Oxotetradecanoyl-[acyl-carrier protein] + H+ + NADPH ⇌ (R)-3-Hydroxytetradecanoyl-[acyl-carrier protein] + NADP+  (cytosol)
   Genes: WP_091392604.1 or WP_091396876.1

22. 3-hydroxyacyl-[acyl-carrier-protein] dehydratase (n-C14:0), EC 4.2.1.59
   (R)-3-Hydroxytetradecanoyl-[acyl-carrier protein] → H2O + Trans-Tetradec-2-enoyl-[acyl-carrier protein]  (cytosol)
   Genes: WP_091391695.1 or WP_091396943.1

23. Enoyl-[acyl-carrier-protein] reductase (NADH) (n-C14:0), EC 2.3.1.-
   H+ + NADH + Trans-Tetradec-2-enoyl-[acyl-carrier protein] → Myristoyl-ACP (n-C14:0ACP) + NAD+  (cytosol)
   Genes: WP_091395823.1

24. 3-oxoacyl-[acyl-carrier-protein] synthase (n-C16:0), EC 2.3.1.86
   H+ + Malonyl-[acyl-carrier protein] + Myristoyl-ACP (n-C14:0ACP) → 3-Oxohexadecanoyl-[acyl-carrier protein] + Acyl carrier protein + CO2  (cytosol)
   Genes: WP_091391665.1 or WP_091391685.1 or WP_091391701.1 or WP_091391778.1

25. 3-oxoacyl-[acyl-carrier-protein] reductase (n-C16:0), EC 2.3.1.86
   3-Oxohexadecanoyl-[acyl-carrier protein] + H+ + NADPH ⇌ R-3-hydroxypalmitoyl-[acyl-carrier protein] + NADP+  (cytosol)
   Genes: WP_091392604.1 or WP_091396876.1

26. 3-hydroxyacyl-[acyl-carrier-protein] dehydratase (n-C16:0), EC 4.2.1.59
   R-3-hydroxypalmitoyl-[acyl-carrier protein] → H2O + Trans-Hexadec-2-enoyl-[acyl-carrier protein]  (cytosol)
   Genes: WP_091391695.1 or WP_091396943.1

27. Enoyl-[acyl-carrier-protein] reductase (NADH) (n-C16:0), EC 1.3.1.9
   H+ + NADH + Trans-Hexadec-2-enoyl-[acyl-carrier protein] → NAD+ + Palmitoyl-ACP (n-C16:0ACP)  (cytosol)
   Genes: WP_091395823.1

28. 3-oxoacyl-[acyl-carrier-protein] synthase (n-C18:0), EC 2.3.1.41
   H+ + Malonyl-[acyl-carrier protein] + Palmitoyl-ACP (n-C16:0ACP) → 3-Oxooctadecanoyl-[acyl-carrier protein] + Acyl carrier protein + CO2  (cytosol)
   Genes: WP_091391665.1 or WP_091391685.1 or WP_091391701.1 or WP_091391778.1

29. 3-oxoacyl-[acyl-carrier-protein] reductase (n-C18:0), EC 1.1.1.100
   3-Oxooctadecanoyl-[acyl-carrier protein] + H+ + NADPH ⇌ (R)-3-Hydroxyoctadecanoyl-[acyl-carrier protein] + NADP+  (cytosol)
   Genes: WP_091392604.1 or WP_091396876.1

30. 3-hydroxyacyl-[acyl-carrier-protein] dehydratase (n-C18:0), EC 4.2.1.61
   (R)-3-Hydroxyoctadecanoyl-[acyl-carrier protein] → H2O + Trans-octadec-2-enoyl-[acyl-carrier protein]  (cytosol)
   Genes: WP_091391695.1 or WP_091396943.1

31. Enoyl-[acyl-carrier-protein] reductase (NADH) (n-C18:0), EC 1.3.1.9
   H+ + NADH + Trans-octadec-2-enoyl-[acyl-carrier protein] → NAD+ + Octadecanoyl-ACP (n-C18:0ACP)  (cytosol)
   Genes: WP_091395823.1

32. Acyl-[acyl-carrier-protein] synthetase  (n-C8:0), EC 6.2.1.
   Acyl carrier protein + ATP + Octanoate (n-C8:0) → AMP + Octanoyl-ACP (n-C8:0ACP) + Diphosphate  (cytosol)

33. Fatty-acyl-ACP hydrolase, EC 3.1.2.21
   H2O + Octanoyl-ACP (n-C8:0ACP) → Acyl carrier protein + H+ + Octanoate (n-C8:0)  (cytosol)
   Genes: WP_091394242.1

34. Fatty-acyl-ACP hydrolase, EC 3.1.2.14
   H2O + Palmitoyl-ACP (n-C16:0ACP) → Acyl carrier protein + H+ + Hexadecanoate (n-C16:0)  (cytosol)
   Genes: WP_091394242.1

35. Fatty-acyl-ACP hydrolase, EC 3.1.2.14
   H2O + Myristoyl-ACP (n-C14:0ACP) → Acyl carrier protein + H+ + Tetradecanoate (n-C14:0)  (cytosol)
   Genes: WP_091394242.1

36. Fatty-acyl-ACP hydrolase, EC 3.1.2.21
   Dodecanoyl-ACP (n-C12:0ACP) + H2O → Acyl carrier protein + Dodecanoate (n-C12:0) + H+  (cytosol)
   Genes: WP_091394242.1

37. Trans-2-decenoyl-ACP isomerase
   Trans-Dec-2-enoyl-[acyl-carrier protein] ⇌ Cis-dec-3-enoyl-[acyl-carrier protein] (n-C10:1)  (cytosol)
   Genes: WP_091396943.1

38. 3-oxoacyl-[acyl-carrier-protein] synthase (n-C12:1), EC 2.3.1.41
   Cis-dec-3-enoyl-[acyl-carrier protein] (n-C10:1) + H+ + Malonyl-[acyl-carrier protein] → 3-oxo-cis-dodec-5-enoyl-[acyl-carrier protein] + Acyl carrier protein + CO2  (cytosol)
   Genes: WP_091391665.1 or WP_091391685.1 or WP_091391701.1 or WP_091391778.1

39. 3-oxoacyl-[acyl-carrier-protein] reductase (n-C12:1), EC 1.1.1.100
   3-oxo-cis-dodec-5-enoyl-[acyl-carrier protein] + H+ + NADPH → (R)-3-hydroxy-cis-dodec-5-enoyl-[acyl-carrier protein] + NADP+  (cytosol)
   Genes: WP_091392604.1 or WP_091396876.1

40. 3-hydroxyacyl-[acyl-carrier-protein] dehydratase (n-C12:1), EC 4.2.1.61
   (R)-3-hydroxy-cis-dodec-5-enoyl-[acyl-carrier protein] → H2O + Trans-3-cis-5-dodecenoyl-[acyl-carrier protein]  (cytosol)
   Genes: WP_091391695.1 or WP_091396943.1

41. Enoyl-[acyl-carrier-protein] reductase (NADH) (n-C12:1), EC 1.3.1.9
   H+ + NADH + Trans-3-cis-5-dodecenoyl-[acyl-carrier protein] → Cis-dodec-5-enoyl-[acyl-carrier protein] (n-C12:1) + NAD+  (cytosol)
   Genes: WP_091395823.1

42. 3-oxoacyl-[acyl-carrier-protein] synthase (n-C14:1), EC 2.3.1.41
   Cis-dodec-5-enoyl-[acyl-carrier protein] (n-C12:1) + H+ + Malonyl-[acyl-carrier protein] → 3-oxo-cis-myristol-7-eoyl-[acyl-carrier protein] + Acyl carrier protein + CO2  (cytosol)
   Genes: WP_091391665.1 or WP_091391685.1 or WP_091391701.1 or WP_091391778.1

43. 3-oxoacyl-[acyl-carrier-protein] reductase (n-C14:1), EC 1.1.1.100
   3-oxo-cis-myristol-7-eoyl-[acyl-carrier protein] + H+ + NADPH → (R)-3-hydroxy-cis-myristol-7-eoyl-[acyl-carrier protein] + NADP+  (cytosol)
   Genes: WP_091392604.1 or WP_091396876.1

44. 3-hydroxyacyl-[acyl-carrier-protein] dehydratase (n-C14:1), EC 4.2.1.61
   (R)-3-hydroxy-cis-myristol-7-eoyl-[acyl-carrier protein] → H2O + Trans-3-cis-7-myristoleoyl-[acyl-carrier protein]  (cytosol)
   Genes: WP_091391695.1 or WP_091396943.1

45. Enoyl-[acyl-carrier-protein] reductase (NADH) (n-C14:1), EC 1.3.1.9
   H+ + NADH + Trans-3-cis-7-myristoleoyl-[acyl-carrier protein] → NAD+ + Cis-tetradec-7-enoyl-[acyl-carrier protein] (n-C14:1)  (cytosol)
   Genes: WP_091395823.1

46. 3-oxoacyl-[acyl-carrier-protein] synthase (n-C16:1), EC 2.3.1.41
   H+ + Malonyl-[acyl-carrier protein] + Cis-tetradec-7-enoyl-[acyl-carrier protein] (n-C14:1) → 3-oxo-cis-palm-9-eoyl-[acyl-carrier protein] + Acyl carrier protein + CO2  (cytosol)
   Genes: WP_091391665.1 or WP_091391685.1 or WP_091391701.1 or WP_091391778.1

47. 3-oxoacyl-[acyl-carrier-protein] reductase (n-C16:1), EC 1.1.1.100
   3-oxo-cis-palm-9-eoyl-[acyl-carrier protein] + H+ + NADPH → (R)-3-hydroxy-cis-palm-9-eoyl-[acyl-carrier protein] + NADP+  (cytosol)
   Genes: WP_091392604.1 or WP_091396876.1

48. 3-hydroxyacyl-[acyl-carrier-protein] dehydratase (n-C16:1), EC 4.2.1.61
   (R)-3-hydroxy-cis-palm-9-eoyl-[acyl-carrier protein] → H2O + Trans-3-cis-9-palmitoleoyl-[acyl-carrier protein]  (cytosol)
   Genes: WP_091391695.1 or WP_091396943.1

49. Enoyl-[acyl-carrier-protein] reductase (NADH) (n-C16:1), EC 1.3.1.9
   H+ + NADH + Trans-3-cis-9-palmitoleoyl-[acyl-carrier protein] → Cis-hexadec-9-enoyl-[acyl-carrier protein] (n-C16:1) + NAD+  (cytosol)
   Genes: WP_091395823.1

50. 3-oxoacyl-[acyl-carrier-protein] synthase (n-C18:1), EC 2.3.1.179
   H+ + Cis-hexadec-9-enoyl-[acyl-carrier protein] (n-C16:1) + Malonyl-[acyl-carrier protein] → 3-oxo-cis-vacc-11-enoyl-[acyl-carrier protein] + Acyl carrier protein + CO2  (cytosol)
   Genes: WP_091391665.1 or WP_091391685.1 or WP_091391701.1 or WP_091391778.1

51. 3-oxoacyl-[acyl-carrier-protein] reductase (n-C18:1), EC 1.1.1.100
   3-oxo-cis-vacc-11-enoyl-[acyl-carrier protein] + H+ + NADPH → (R)-3-hydroxy-cis-vacc-11-enoyl-[acyl-carrier protein] + NADP+  (cytosol)
   Genes: WP_091392604.1 or WP_091396876.1

52. 3-hydroxyacyl-[acyl-carrier-protein] dehydratase (n-C18:1), EC 4.2.1.61
   (R)-3-hydroxy-cis-vacc-11-enoyl-[acyl-carrier protein] → H2O + Trans-3-cis-11-vacceoyl-[acyl-carrier protein]  (cytosol)
   Genes: WP_091391695.1 or WP_091396943.1

53. Enoyl-[acyl-carrier-protein] reductase (NADH) (n-C18:1), EC 1.3.1.9
   H+ + NADH + Trans-3-cis-11-vacceoyl-[acyl-carrier protein] → NAD+ + Cis-octadec-11-enoyl-[acyl-carrier protein] (n-C18:1)  (cytosol)
   Genes: WP_091395823.1

54. Fatty-acyl-ACP hydrolase, EC 3.1.2.14
   H2O + Cis-hexadec-9-enoyl-[acyl-carrier protein] (n-C16:1) → Acyl carrier protein + H+ + Hexadecenoate (n-C16:1)  (cytosol)
   Genes: WP_091394242.1

55. Fatty-acyl-ACP hydrolase, EC 3.1.2.14
   H2O + Cis-tetradec-7-enoyl-[acyl-carrier protein] (n-C14:1) → Acyl carrier protein + H+ + Tetradecenoate (n-C14:1)  (cytosol)
   Genes: WP_091394242.1

56. D-alanine-D-alanine ligase (reversible), EC 6.3.2.4
   2 D-Alanine + ATP ⇌ ADP + D-Alanyl-D-alanine + H+ + Phosphate  (cytosol)
   Genes: WP_091397869.1

57. UDP-N-acetylmuramoyl-L-alanyl-D-glutamyl-meso-2,6-diaminopimeloyl-D-alanyl-D-alanine synthetase, EC 6.3.2.10
   D-Alanyl-D-alanine + ATP + UDP-N-acetylmuramoyl-L-alanyl-D-gamma-glutamyl-meso-2,6-diaminopimelate → ADP + H+ + Phosphate + UDP-N-acetylmuramoyl-L-alanyl-D-glutamyl-meso-2,6-diaminopimeloyl-D-alanyl-D-alanine  (cytosol)
   Genes: WP_091392483.1

58. Phospho-N-acetylmuramoyl-pentapeptide-transferase (meso-2,6-diaminopimelate), EC 2.7.8.13
   Undecaprenyl phosphate + UDP-N-acetylmuramoyl-L-alanyl-D-glutamyl-meso-2,6-diaminopimeloyl-D-alanyl-D-alanine → Undecaprenyl-diphospho-N-acetylmuramoyl-L-alanyl-D-glutamyl-meso-2,6-diaminopimeloyl-D-alanyl-D-alanine + UMP  (cytosol)
   Genes: WP_091391427.1

59. UDP-N-acetylglucosamine-N-acetylmuramyl-(pentapeptide)pyrophosphoryl-undecaprenol N-acetylglucosamine transferase, EC 2.4.1.227
   UDP-N-acetyl-D-glucosamine + Undecaprenyl-diphospho-N-acetylmuramoyl-L-alanyl-D-glutamyl-meso-2,6-diaminopimeloyl-D-alanyl-D-alanine → H+ + Undecaprenyl-diphospho-N-acetylmuramoyl-(N-acetylglucosamine)-L-ala-D-glu-meso-2,6-diaminopimeloyl-D-ala-D-ala + UDP  (cytosol)
   Genes: WP_091391424.1

60. Fatty-acid-CoA ligase (decanoate transport via vectoral Co-A coupling)
   ATP [cytosol] + CoA [cytosol] + Decanoate (n-C10:0) [periplasm] + H+ [periplasm] → AMP [cytosol] + Decanoyl-CoA (n-C10:0CoA) [cytosol] + H+ [cytosol] + Diphosphate [cytosol]
   Genes: WP_091398055.1

61. Fatty-acid-CoA ligase (dodecanoate transport via vectoral Co-A coupling)
   ATP [cytosol] + CoA [cytosol] + Dodecanoate (n-C12:0) [periplasm] + H+ [periplasm] → AMP [cytosol] + Dodecanoyl-CoA (n-C12:0CoA) [cytosol] + H+ [cytosol] + Diphosphate [cytosol]
   Genes: WP_091398055.1

62. Fatty-acid-CoA ligase (tetradecanoate transport via vectoral Co-A coupling)
   ATP [cytosol] + CoA [cytosol] + H+ [periplasm] + Tetradecanoate (n-C14:0) [periplasm] → AMP [cytosol] + H+ [cytosol] + Diphosphate [cytosol] + Tetradecanoyl-CoA (n-C14:0CoA) [cytosol]
   Genes: WP_091398055.1

63. Fatty-acid-CoA thioesterase (tetradecanoate), EC 3.1.2.2
   H2O + Tetradecanoyl-CoA (n-C14:0CoA) → CoA + H+ + Tetradecanoate (n-C14:0)  (cytosol)
   Genes: WP_091392022.1

64. Fatty-acid-CoA ligase (tetradecenoate transport via vectoral Co-A coupling)
   ATP [cytosol] + CoA [cytosol] + H+ [periplasm] + Tetradecenoate (n-C14:1) [periplasm] → AMP [cytosol] + H+ [cytosol] + Diphosphate [cytosol] + Tetradecenoyl-CoA (n-C14:1CoA) [cytosol]
   Genes: WP_091398055.1

65. Fatty-acid-CoA ligase (hexadecanoate transport via vectoral Co-A coupling)
   ATP [cytosol] + CoA [cytosol] + H+ [periplasm] + Hexadecanoate (n-C16:0) [periplasm] → AMP [cytosol] + H+ [cytosol] + Palmitoyl-CoA (n-C16:0CoA) [cytosol] + Diphosphate [cytosol]
   Genes: WP_091398055.1

66. Fatty-acid-CoA thioesterase (hexadecanoate), EC 3.1.2.22
   H2O + Palmitoyl-CoA (n-C16:0CoA) → CoA + H+ + Hexadecanoate (n-C16:0)  (cytosol)
   Genes: WP_091392022.1

67. Fatty-acid-CoA ligase (hexadecenoate transport via vectoral Co-A coupling)
   ATP [cytosol] + CoA [cytosol] + H+ [periplasm] + Hexadecenoate (n-C16:1) [periplasm] → AMP [cytosol] + H+ [cytosol] + Hexadecenoyl-CoA (n-C16:1CoA) [cytosol] + Diphosphate [cytosol]
   Genes: WP_091398055.1

68. Fatty-acid-CoA thioesterase (hexadecenoate)
   H2O + Hexadecenoyl-CoA (n-C16:1CoA) → CoA + H+ + Hexadecenoate (n-C16:1)  (cytosol)
   Genes: WP_091392022.1

69. Fatty-acid-CoA ligase (octadecanoate transport via vectoral Co-A coupling)
   ATP [cytosol] + CoA [cytosol] + H+ [periplasm] + Octadecanoate (n-C18:0) [periplasm] → AMP [cytosol] + H+ [cytosol] + Diphosphate [cytosol] + Stearoyl-CoA (n-C18:0CoA) [cytosol]
   Genes: WP_091398055.1

70. Fatty-acid-CoA ligase (octadecenoate transport via vectoral Co-A coupling)
   ATP [cytosol] + CoA [cytosol] + H+ [periplasm] + Octadecenoate (n-C18:1) [periplasm] → AMP [cytosol] + H+ [cytosol] + Octadecenoyl-CoA (n-C18:1CoA) [cytosol] + Diphosphate [cytosol]
   Genes: WP_091398055.1

71. Fatty-acid-CoA ligase (hexanoate transport via vectoral Co-A coupling)
   ATP [cytosol] + CoA [cytosol] + H+ [periplasm] + Hexanoate (n-C6:0) [periplasm] → AMP [cytosol] + H+ [cytosol] + Hexanoyl-CoA (n-C6:0CoA) [cytosol] + Diphosphate [cytosol]
   Genes: WP_091398055.1

72. Fatty-acid-CoA ligase (octanoate transport via vectoral Co-A coupling)
   ATP [cytosol] + CoA [cytosol] + H+ [periplasm] + Octanoate (n-C8:0) [periplasm] → AMP [cytosol] + H+ [cytosol] + Octanoyl-CoA (n-C8:0CoA) [cytosol] + Diphosphate [cytosol]
   Genes: WP_091398055.1

73. Glucosamine-1-phosphate N-acetyltransferase, EC 2.3.1.157
   Acetyl-CoA + D-Glucosamine 1-phosphate → N-Acetyl-D-glucosamine 1-phosphate + CoA + H+  (cytosol)
   Genes: WP_091392015.1

74. UDP-N-acetylglucosamine diphosphorylase, EC 2.7.7.23
   N-Acetyl-D-glucosamine 1-phosphate + H+ + UTP → Diphosphate + UDP-N-acetyl-D-glucosamine  (cytosol)
   Genes: WP_091392015.1

75. UDP-N-acetylglucosamine 1-carboxyvinyltransferase, EC 2.5.1.7
   Phosphoenolpyruvate + UDP-N-acetyl-D-glucosamine → Phosphate + UDP-N-acetyl-3-O-(1-carboxyvinyl)-D-glucosamine  (cytosol)
   Genes: WP_091398851.1

76. UDP-N-acetylenolpyruvoylglucosamine reductase, EC 1.3.1.98
   H+ + NADPH + UDP-N-acetyl-3-O-(1-carboxyvinyl)-D-glucosamine → NADP+ + UDP-N-acetylmuramate  (cytosol)
   Genes: WP_091392999.1

77. UDP-N-acetylmuramoyl-L-alanine synthetase, EC 6.3.2.8
   L-Alanine + ATP + UDP-N-acetylmuramate → ADP + H+ + Phosphate + UDP-N-acetylmuramoyl-L-alanine  (cytosol)
   Genes: WP_091391423.1 or WP_091392678.1

78. UDP-N-acetylmuramoyl-L-alanyl-D-glutamate synthetase, EC 6.3.2.9
   ATP + D-Glutamate + UDP-N-acetylmuramoyl-L-alanine → ADP + H+ + Phosphate + UDP-N-acetylmuramoyl-L-alanyl-D-glutamate  (cytosol)
   Genes: WP_091391426.1

79. UDP-N-acetylmuramoyl-L-alanyl-D-glutamyl-meso-2,6-diaminopimelate synthetase, EC 6.3.2.13
   Meso-2,6-Diaminoheptanedioate + ATP + UDP-N-acetylmuramoyl-L-alanyl-D-glutamate → ADP + H+ + Phosphate + UDP-N-acetylmuramoyl-L-alanyl-D-gamma-glutamyl-meso-2,6-diaminopimelate  (cytosol)
   Genes: WP_091392317.1

80. Alpha-D-glucose cytidylyltransferase, EC 2.7.7.33
   CTP + D-Glucose 1-phosphate + H+ ⇌ Diphosphate + CDP-glucose  (cytosol)

81. CDP glucose 4 6 dehydratase, EC 4.2.1.45
   CDP-glucose → H2O + CDP-4-dehydro-6-deoxy-D-glucose  (cytosol)

82. CDP 4 dehydro 6 deoxyglucose reductase
   H+ + NADH + CDP-4-dehydro-6-deoxy-D-glucose → H2O + NAD+ + CDP-4-dehydro-3-6-dideoxy-D-glucose  (cytosol)

83. CDP abequose synthase
   H+ + NADH + CDP-4-dehydro-3-6-dideoxy-D-glucose → NAD+ + CDP-abequose  (cytosol)

84. Abequosyl transferase
   CDP-abequose + Undecaprenyl diphosphate galactose-rhamnose-mannose → CDP + H+ + Undecaprenyl diphosphate galactose-rhamnose-mannose-abequose  (cytosol)

85. O-antigen Acetyl-Transferase
   Acetyl-CoA + Undecaprenyl diphosphate galactose-rhamnose-mannose-abequose → CoA + Undecaprenyl diphosphate galactose-rhamnose-mannose-abequose-acetyl  (cytosol)

86. Glucose-1-phosphate thymidylyltransferase, EC 2.7.7.24
   DTTP + D-Glucose 1-phosphate + H+ → DTDPglucose + Diphosphate  (cytosol)
   Genes: WP_091391936.1

87. DTDPglucose 4,6-dehydratase, EC 4.2.1.46
   DTDPglucose → DTDP-4-dehydro-6-deoxy-D-glucose + H2O  (cytosol)
   Genes: WP_091392789.1 or WP_091392826.1 or WP_091392837.1

88. DTDP-4-dehydrorhamnose 3,5-epimerase, EC 5.1.3.13
   DTDP-4-dehydro-6-deoxy-D-glucose → DTDP-4-dehydro-6-deoxy-L-mannose  (cytosol)
   Genes: WP_091391938.1

89. DTDP-4-dehydrorhamnose reductase, EC 1.1.1.133
   DTDP-4-dehydro-6-deoxy-L-mannose + H+ + NADPH → DTDP-L-rhamnose + NADP+  (cytosol)
   Genes: WP_091391940.1

90. Rhamnosyl transferase
   DTDP-L-rhamnose + Undecaprenyl diphosphate galactose → DTDP + H+ + Undecaprenyl diphosphate galactose-rhamnose  (cytosol)

91. Mannosyl transferase
   GDP-D-mannose + Undecaprenyl diphosphate galactose-rhamnose → GDP + H+ + Undecaprenyl diphosphate galactose-rhamnose-mannose  (cytosol)

92. UTP-glucose-1-phosphate uridylyltransferase (irreversible), EC 2.7.7.9
   D-Glucose 1-phosphate + H+ + UTP → Diphosphate + UDPglucose  (cytosol)
   Genes: WP_091392015.1

93. UDPglucose 6-dehydrogenase, EC 1.1.1.22
   H2O + 2 NAD+ + UDPglucose → 3 H+ + 2 NADH + UDP-D-glucuronate  (cytosol)
   Genes: WP_091392787.1

94. Glutamine-fructose-6-phosphate transaminase, EC 2.6.1.16
   D-Fructose 6-phosphate + L-Glutamine → D-Glucosamine 6-phosphate + L-Glutamate  (cytosol)
   Genes: WP_091392277.1

95. Phosphoglucosamine mutase, EC 5.4.2.10
   D-Glucosamine 1-phosphate ⇌ D-Glucosamine 6-phosphate  (cytosol)

96. Glutamate racemase, EC 5.1.1.3
   D-Glutamate ⇌ L-Glutamate  (cytosol)
   Genes: WP_091391512.1

97. Undecaprenyl-diphosphatase
   H2O + Undecaprenyl diphosphate → H+ + Phosphate + Undecaprenyl phosphate  (cytosol)
   Genes: WP_091397180.1

98. Undecaprenol-phosphate galactosephosphotransferase
   2 H+ + Undecaprenyl phosphate + UDPgalactose → UMP + Undecaprenyl diphosphate galactose  (cytosol)

99. Undecaprenyl-diphosphatase (periplasm)
   H2O + Undecaprenyl diphosphate → H+ + Phosphate + Undecaprenyl phosphate  (extracellular space)
   Genes: WP_091397180.1

100. GDP-mannose phyrophosphatase, EC 3.6.1.21
   GDP-D-mannose + H2O → GMP + 2 H+ + D-Mannose 1-phosphate  (cytosol)
   Genes: WP_091395760.1

101. Mannose-1-phosphate guanylyltransferase (GDP), EC 2.7.7.22
   GDP + H+ + D-Mannose 1-phosphate → GDP-D-mannose + Phosphate  (cytosol)
   Genes: WP_091392607.1

Genes: WP_091391695.1, WP_091396943.1, WP_091392604.1, WP_091396876.1, WP_091391665.1, WP_091391685.1, WP_091391701.1, WP_091391778.1, WP_091397869.1, WP_091395823.1, WP_091394242.1, WP_091392022.1, WP_091398055.1, WP_091392015.1, WP_091391936.1, WP_091395760.1, WP_091392277.1, WP_091391512.1, WP_091392607.1, WP_091391427.1, WP_091391938.1, WP_091391940.1, WP_091392789.1, WP_091392826.1, WP_091392837.1, WP_091392317.1, WP_091398851.1, WP_091391424.1, WP_091391426.1, WP_091391423.1, WP_091392678.1, WP_091392999.1, WP_091397180.1, WP_091392787.1, WP_091392483.1

Subsystem: Cell Envelope Biosynthesis